A KEGG organism pathway
Organism: Brevundimonas fontaquae (Prokaryotes > Bacteria > Alphaproteobacteria > Brevundimonas)
The steps and any description are KEGG's general ones. This genome's genes are matched to them by orthology.
Only part of this genome's gene assignments is listed here.

Genes:
- ligA (JX001_12100): DNA ligase (NAD+) [K01972; EC 6.5.1.2]
- polA (JX001_01630): DNA polymerase I [K02335; EC 2.7.7.7]
- uvrA (JX001_13025): excinuclease ABC subunit A [K03701]
- uvrB (JX001_06005): excinuclease ABC subunit B [K03702]
- uvrC (JX001_14455): excinuclease ABC subunit C [K03703]
- JX001_09160: DEAD/DEAH box helicase [K03723; EC 5.6.2.4]

Name of this pathway: Nucleotide excision repair - Brevundimonas fontaquae
KEGG pathway bfq03420
Class: Genetic Information Processing > Replication and repair

Nucleotide excision repair (NER) is a mechanism to recognize and repair bulky DNA damage caused by compounds, environmental carcinogens, and exposure to UV-light. In humans hereditary defects in the NER pathway are linked to at least three diseases: xeroderma pigmentosum (XP), Cockayne syndrome (CS), and trichothiodystrophy (TTD). The repair of damaged DNA involves at least 30 polypeptides within two different sub-pathways of NER known as transcription-coupled repair (TCR-NER) and global genome repair (GGR-NER). TCR refers to the expedited repair of lesions located in the actively transcribed strand of genes by RNA polymerase II (RNAP II). In GGR-NER the first step of damage recognition involves XPC-hHR23B complex together with XPE complex (in prokaryotes, uvrAB complex). The following steps of GGR-NER and TCR-NER are similar.
